Protoheme biosynthesis in Subsaximicrobium wynnwilliamsii

Class: Porphyrin-containing compound metabolism. Proteins placed by automatic annotation (unreviewed entries).

Sub-pathway: protoheme from protoporphyrin-IX
Step 1 of 1: protoporphyrin ferrochelatase (EC 4.98.1.1); coproporphyrin ferrochelatase (EC 4.99.1.9). Genes: hemH (ESY86_07475, A0A5C6ZKS5)
  heme b + 2 H(+) = protoporphyrin IX + Fe(2+) [RHEA:22584]
  Fe-coproporphyrin III + 2 H(+) = coproporphyrin III + Fe(2+) [RHEA:49572]
